Organism: Petunia axillaris
Source: MapMan bin assignment (PLAZA 5.0)

Genes assigned to this bin (2):
- Peaxi162Scf00016g01955
- Peaxi162Scf00003g02335

MapMan bin: Protein modification > glycosylation > N-linked glycosylation > complex N-glycan maturation > alpha-1,3-fucosyltransferase
Identifier: 18.1.1.6.8
Parent bin: Protein modification > glycosylation > N-linked glycosylation > complex N-glycan maturation
